Cholesterol metabolism in Brevibacterium senegalense JC43
Subsystem of AGORA2 Brevibacterium senegalense JC43, a genome-scale metabolic model of Brevibacterium senegalense JC43, version 2.01. It holds 3 reactions and 2 genes.

reaction | equation | compartment | EC | gene rule | PMID
DMATT: Dimethylallyltranstransferase | Dimethylallyl diphosphate + Isopentenyl diphosphate => Geranyl diphosphate + Diphosphate | cytosol | 2.5.1.1 | unknown gene and HGBR_RS17970 and unknown genes | -
GRTT: Geranyltranstransferase | Geranyl diphosphate + Isopentenyl diphosphate => Farnesyl diphosphate + Diphosphate | cytosol | 2.5.1.10 | HGBR_RS11250 or unknown genes and HGBR_RS17970) | -
FRTT: Farnesyltranstransferase | Farnesyl diphosphate + Isopentenyl diphosphate => 2-trans,6-trans,10-trans-geranylgeranyl diphosphate(3-) + Diphosphate | cytosol | 2.5.1.29 | HGBR_RS11250 or HGBR_RS17970 | -